Glyoxylate and dicarboxylate metabolism - Pseudoduganella lutea
KEGG pathway plue00630
Organism: Pseudoduganella lutea (Prokaryotes > Bacteria > Betaproteobacteria > Pseudoduganella)
The steps and any description are KEGG's general ones. This genome's genes are matched to them by orthology.
Only part of this genome's gene assignments is listed here.
Class: Metabolism > Carbohydrate metabolism

Glyoxylate cycle (module M00012, complete in this genome):
1. Acetyl-CoA + Oxaloacetate <=> Citrate. Citrate + CoA <=> Acetyl-CoA + H2O + Oxaloacetate (R00351, EC 2.3.3.5). Catalysed by 2-methylcitrate synthase: EWM63_05425.
2. Citrate <=> cis-Aconitate. Citrate <=> cis-Aconitate + H2O (R01325, EC 4.2.1.3). Catalysed by aconitate hydratase A / 2-methylisocitrate dehydratase: acnA (EWM63_20540).
3. cis-Aconitate <=> Isocitrate. Isocitrate <=> cis-Aconitate + H2O (R01900, EC 4.2.1.3). Catalysed by aconitate hydratase A / 2-methylisocitrate dehydratase: acnA.
4. Isocitrate => Glyoxylate. Isocitrate <=> Succinate + Glyoxylate (R00479, EC 4.1.3.1). Catalysed by isocitrate/methylisocitrate lyase: EWM63_01535.
5. Acetyl-CoA + Glyoxylate <=> (S)-Malate. (S)-Malate + CoA <=> Acetyl-CoA + H2O + Glyoxylate (R00472, EC 2.3.3.9). Catalysed by malate synthase: EWM63_29235.
6. (S)-Malate <=> Oxaloacetate. Reaction R00342.

Further reactions:
- Acetoacetyl-CoA => (R)-3-Hydroxybutanoyl-CoA. (R)-3-Hydroxybutanoyl-CoA + NADP+ <=> Acetoacetyl-CoA + NADPH + H+ (R01977, EC 1.1.1.36). Catalysed by acetoacetyl-CoA reductase: phbB (EWM63_12230).
- 2-Phosphoglycolate => Glycolate. 2-Phosphoglycolate + H2O <=> Glycolate + Orthophosphate (R01334, EC 3.1.3.18). Catalysed by phosphoglycolate phosphatase: EWM63_13385, EWM63_18920.
- Glycolate + Oxygen <=> Glyoxylate + Hydrogen peroxide (R00475, EC 1.1.3.15). Catalysed by glycolate dehydrogenase FAD-binding subunit: glcE (EWM63_00595); glycolate dehydrogenase iron-sulfur subunit: glcF (EWM63_00590).
- Glycine => Ammonia. Glycine + Tetrahydrofolate + NAD+ <=> 5,10-Methylenetetrahydrofolate + Ammonia + CO2 + NADH + H+ (R01221, EC 1.4.1.27). Catalysed by glycine cleavage system P protein (glycine dehydrogenase): gcvP (EWM63_24225); glycine cleavage system T protein (aminomethyltransferase): gcvT (EWM63_24235); glycine cleavage system H protein: gcvH (EWM63_24230).
- Glyoxylate => 2-Hydroxy-3-oxopropanoate. 2 Glyoxylate <=> 2-Hydroxy-3-oxopropanoate + CO2 (R00013, EC 4.1.1.47). Catalysed by tartronate-semialdehyde synthase: gcl (EWM63_26035).
- Formyl-CoA => Oxalyl-CoA + Formate. Formyl-CoA + Oxalate <=> Formate + Oxalyl-CoA (R07290, EC 2.8.3.16). Catalysed by formyl-CoA transferase: frc (EWM63_10175), frc (EWM63_10220).
- Glycolate => Glyoxylate. Glycolate + Acceptor <=> Glyoxylate + Reduced acceptor (R00476, EC 1.1.99.14). Catalysed by glycolate dehydrogenase FAD-binding subunit: glcE; glycolate dehydrogenase iron-sulfur subunit: glcF.
- D-Glycerate => 2-Phospho-D-glycerate. D-Glycerate + ATP <=> 2-Phospho-D-glycerate + ADP (R08572, EC 2.7.1.165). Catalysed by glycerate 2-kinase: EWM63_09715, EWM63_26050, EWM63_26305.
- Acetate => Acetyl-CoA. ATP + Acetate + CoA <=> AMP + Diphosphate + Acetyl-CoA (R00235, EC 6.2.1.1). Catalysed by acetyl-CoA synthetase: acs (EWM63_07065).
- 4-Hydroxy-2-oxoglutarate <=> Pyruvate + Glyoxylate (R00470, EC 4.1.3.42). Catalysed by 2-dehydro-3-deoxyphosphogluconate aldolase / (4S)-4-hydroxy-2-oxoglutarate aldolase: eda (EWM63_19330).
- N-Formylderivatives => Formate. N-Formyl-L-glutamate + H2O <=> Formate + L-Glutamate (R00525, EC 3.5.1.68). Catalysed by N-formylglutamate deformylase: hutG (EWM63_16260).
- N-Formylderivatives => Formate. 10-Formyltetrahydrofolate + H2O <=> Formate + Tetrahydrofolate (R00944, EC 3.5.1.10). Catalysed by formyltetrahydrofolate deformylase: purU (EWM63_04185).

Modules complete in this genome:
- Glyoxylate cycle (M00012)
